Organism: Rattus norvegicus (translated from human by orthology)
Evidence: text mining, prediction, high-throughput screens or automatic expansion of pathway diagrams; not curated as such by hand

Text-mined or predicted regulation:
- Transcription factors without a cited paper, each regulates transcription of [this gene product]: A0A8I5ZMQ8, Tfap2c [PAZAR, DoRothEA confidence D]

Target: A6HP37
Identifier: A6HP37